Organism: Acer truncatum
Source: MapMan bin assignment (PLAZA 5.0)

Genes assigned to this bin (10):
Atru.chr12.718, Atru.chr10.1457, Atru.chr9.1024, Atru.chr2.2246, Atru.chr6.1357, Atru.chr12.707, Atru.chr6.2822, Atru.chr6.2499, Atru.chr3.1149, Atru.chr10.202

MapMan bin: RNA biosynthesis > transcriptional regulation > transcriptional co-activator (BET/GTE)
Identifier: 15.5.52
Parent bin: RNA biosynthesis > transcriptional regulation
